Organism: Rosa chinensis
Source: RchinensisCyc enzyme list, placed on PMN pathways by enzyme name (computationally predicted pathway/genome database)

Reaction steps:
1. L-arginine + H+ => agmatine + CO2 (EC 4.1.1.19; location: periplasm (sensu Gram-negative Bacteria), cytosol)
   enzyme: arginine decarboxylase, biosynthetic, encoded by RcHm_v2.0_Chr6g0268211, RcHm_v2.0_Chr4g0397951
2. H2O + agmatine => ammonium + N-carbamoylputrescine (EC 3.5.3.12)
   enzyme: agmatine deaminase, encoded by RcHm_v2.0_Chr2g0128461, RcHm_v2.0_Chr2g0129061, RcHm_v2.0_Chr7g0184081, RcHm_v2.0_Chr4g0407261, RcHm_v2.0_Chr4g0407271, RcHm_v2.0_Chr2g0164691
3. 2 H+ + N-carbamoylputrescine + H2O => putrescine + CO2 + ammonium (EC 3.5.1.53)
   enzyme: N-carbamoylputrescine amidohydrolase, encoded by RcHm_v2.0_Chr5g0045651, RcHm_v2.0_Chr5g0046351
4. H2O + L-arginine => urea + L-ornithine (EC 3.5.3.1)
   enzyme: arginase, encoded by RcHm_v2.0_Chr1g0349751, RcHm_v2.0_Chr1g0349761, RcHm_v2.0_Chr1g0349771
5. L-ornithine + H+ => putrescine + CO2 (EC 4.1.1.17)
   enzyme: ornithine decarboxylase, encoded by RcHm_v2.0_Chr7g0227121, RcHm_v2.0_Chr3g0485801, RcHm_v2.0_Chr3g0485811, RcHm_v2.0_Chr3g0485831, RcHm_v2.0_Chr3g0485901, RcHm_v2.0_Chr3g0490321, RcHm_v2.0_Chr3g0490331, RcHm_v2.0_Chr4g0431831
6. S-adenosyl-L-methionine + H+ => S-adenosyl 3-(methylsulfanyl)propylamine + CO2 (EC 4.1.1.50)
   enzyme: S-adenosylmethionine decarboxylase, encoded by RcHm_v2.0_Chr4g0419671, RcHm_v2.0_Chr4g0420781, RcHm_v2.0_Chr4g0420801, RcHm_v2.0_Chr2g0163961, RcHm_v2.0_Chr4g0436761
7. putrescine + S-adenosyl 3-(methylsulfanyl)propylamine => H+ + spermidine + S-methyl-5'-thioadenosine (EC 2.5.1.16)
   enzyme: spermidine synthase, encoded by RcHm_v2.0_Chr4g0444031, RcHm_v2.0_Chr1g0381051, RcHm_v2.0_Chr7g0192811, RcHm_v2.0_Chr6g0311611, RcHm_v2.0_Chr7g0193881
8. spermidine + S-adenosyl 3-(methylsulfanyl)propylamine => H+ + spermine + S-methyl-5'-thioadenosine (EC 2.5.1.22)
   enzyme: spermine synthase, encoded by RcHm_v2.0_Chr1g0381051

Genes (31): RcHm_v2.0_Chr6g0268211, RcHm_v2.0_Chr4g0397951, RcHm_v2.0_Chr2g0128461, RcHm_v2.0_Chr2g0129061, RcHm_v2.0_Chr7g0184081, RcHm_v2.0_Chr4g0407261, RcHm_v2.0_Chr4g0407271, RcHm_v2.0_Chr2g0164691, RcHm_v2.0_Chr5g0045651, RcHm_v2.0_Chr5g0046351, RcHm_v2.0_Chr1g0349751, RcHm_v2.0_Chr1g0349761, RcHm_v2.0_Chr1g0349771, RcHm_v2.0_Chr7g0227121, RcHm_v2.0_Chr3g0485801, RcHm_v2.0_Chr3g0485811, RcHm_v2.0_Chr3g0485831, RcHm_v2.0_Chr3g0485901, RcHm_v2.0_Chr3g0490321, RcHm_v2.0_Chr3g0490331, RcHm_v2.0_Chr4g0431831, RcHm_v2.0_Chr4g0419671, RcHm_v2.0_Chr4g0420781, RcHm_v2.0_Chr4g0420801, RcHm_v2.0_Chr2g0163961, RcHm_v2.0_Chr4g0436761, RcHm_v2.0_Chr4g0444031, RcHm_v2.0_Chr1g0381051, RcHm_v2.0_Chr7g0192811, RcHm_v2.0_Chr6g0311611, RcHm_v2.0_Chr7g0193881

This is the pathway superpathway of polyamine biosynthesis II

Identifier: POLYAMINSYN3-PWY
Synonyms: polyamn
Pathway class: Amide, Amidine, Amine, and Polyamine Biosynthesis
Sub-pathways: spermidine biosynthesis I; putrescine biosynthesis III; putrescine biosynthesis II
Evidence in the reference record: computational

Summary (from the reference record of this pathway):
The polyamines (the most common of which are putrescine, spermidine, and spermine) are a group of positively charged organic polycations that are involved in many biological processes, including binding to nucleic acids, stabilizing membranes, and stimulating several enzymes [PMID 3157043, 4873311, 1409623, 2185470]. While it is clear that polyamines are essential for normal cell growth, we still do not fully understand their specific molecular functions in vivo [PMID 3157043]. putrescine and spermidine are found in all life forms, and spermine is found mostly in eukaryotes. In plants, the biosynthesis of polyamines proceeds through N-carbamoylputrescine. The enzyme involved in reaction from N-carbamoylputrescine to putrescine has recently been described [PMID 12435743].
